# CASS4
Organism: Homo sapiens
Evidence: text mining, prediction, high-throughput screens or automatic expansion of pathway diagrams; not curated as such by hand
Identifier: Q9NQ75
Protein name: Cas scaffolding protein family member 4

Text-mined or predicted regulation:
- Transcription factors without a cited paper, each regulates transcription of CASS4: CEBPA [HOCOMOCO, JASPAR, PAZAR, DoRothEA confidence C]; CEBPB, GATA1 [ENCODE-proximal]; E2F1, EGR1, ETS1, FOS, FOXA1, HNF4A, PRDM14, TFAP2C, VDR [PAZAR, DoRothEA confidence D]; FOXK2, STAT2, STAT5A [ReMap, DoRothEA confidence D]; GATA2, TAL1 [ENCODE-proximal, PAZAR, DoRothEA confidence D]; RUNX1 [HOCOMOCO, PAZAR, DoRothEA confidence C]